Glycogen biosynthesis in Gynuella sunshinyii YC6258

Class: Glycan biosynthesis. Proteins placed by automatic annotation (unreviewed entries).

Member: glucose-1-phosphate adenylyltransferase (EC 2.7.7.27). Genes: glgC (YC6258_02432, A0A0C5V4Q7)
  alpha-D-glucose 1-phosphate + ATP + H(+) = ADP-alpha-D-glucose + diphosphate [RHEA:12120]
Member: starch synthase (EC 2.4.1.21). Genes: glgA (YC6258_02431, A0A0C5VVH6)
  [(1->4)-alpha-D-glucosyl](n) + ADP-alpha-D-glucose = [(1->4)-alpha-D-glucosyl](n+1) + ADP + H(+) [RHEA:18189]
Other members. Genes: glgB (YC6258_04863, A0A0C5VC15)
